Tetrahydrofolate interconversion in Streptococcus agalactiae 2603V/R

Class: One-carbon metabolism. Proteins placed by automatic annotation (unreviewed entries).

Other members. Genes: SAG2048 (Q8DX11)
